EMBL GEMs Prevotella saccharolytica JCM 17484: Tyrosine, Tryptophan, and Phenylalanine Metabolism
Organism: Prevotella saccharolytica JCM 17484
12 reactions and 9 genes.
The model file names no subsystems; reactions are grouped by the subsystem or pathway that their identifiers have in BiGG, VMH, KEGG or MetaCyc, so a group may be only a fragment of its pathway.

1. 3-deoxy-D-arabino-heptulosonate 7-phosphate synthetase, EC 2.5.1.54
   D-Erythrose 4-phosphate + H2O + Phosphoenolpyruvate => 2-Dehydro-3-deoxy-D-arabino-heptonate 7-phosphate + Phosphate  (cytosol)
   Genes: WP_025799633.1

2. 3-dehydroquinate synthase, EC 4.2.3.4
   2-Dehydro-3-deoxy-D-arabino-heptonate 7-phosphate => 3-Dehydroquinate + Phosphate  (cytosol)
   Genes: WP_025796826.1

3. Quinate dehydrogenase, EC 1.1.1.282
   NAD+ + Quinate <=> 3-Dehydroquinate + 2 H+ + NADH  (cytosol)

4. Phenylalanine transaminase, EC 2.6.1.9
   2-Oxoglutarate + L-Phenylalanine <=> L-Glutamate + Phenylpyruvate  (cytosol)
   Genes: WP_025798113.1 or WP_036903885.1

5. Tyrosine transaminase, EC 2.6.1.1, 2.6.1.5, 2.6.1.57
   2-Oxoglutarate + L-Tyrosine <=> 3-(4-Hydroxyphenyl)pyruvate + L-Glutamate  (cytosol)
   Genes: WP_025798113.1 or WP_036903885.1

6. Shikimate dehydrogenase, EC 1.1.1.282
   3-Dehydroshikimate + H+ + NADPH <=> NADP+ + Shikimate  (cytosol)
   Genes: WP_025797831.1

7. Shikimate kinase, EC 2.7.1.71
   ATP + Shikimate => ADP + H+ + Shikimate 5-phosphate  (cytosol)
   Genes: WP_025796826.1

8. 3-phosphoshikimate 1-carboxyvinyltransferase, EC 2.5.1.19
   Phosphoenolpyruvate + Shikimate 5-phosphate <=> 5-O-(1-Carboxyvinyl)-3-phosphoshikimate + Phosphate  (cytosol)
   Genes: WP_025798996.1

9. Chorismate synthase, EC 4.2.3.5
   5-O-(1-Carboxyvinyl)-3-phosphoshikimate => Chorismate + Phosphate  (cytosol)
   Genes: WP_025798074.1

10. Chorismate mutase, EC 5.4.99.5
   Chorismate => Prephenate  (cytosol)
   Genes: WP_025799629.1 or WP_025799635.1

11. Prephenate dehydrogenase, EC 1.3.1.12
   NAD+ + Prephenate => 3-(4-Hydroxyphenyl)pyruvate + CO2 + NADH  (cytosol)
   Genes: WP_025799635.1

12. Prephenate dehydratase, EC 4.2.1.91
   H+ + Prephenate => CO2 + H2O + Phenylpyruvate  (cytosol)
   Genes: WP_025799629.1

Genes: WP_025799629.1, WP_025799635.1, WP_025798074.1, WP_025799633.1, WP_025796826.1, WP_025798113.1, WP_036903885.1, WP_025798996.1, WP_025797831.1